Organism: Novispirillum itersonii. Proteins placed by automatic annotation (unreviewed entries).

Member: preQ1 synthase (EC 1.7.1.13). Genes: queF (FHS48_003542, A0A7W9ZIK0)
  7-aminomethyl-7-carbaguanine + 2 NADP(+) = 7-cyano-7-carbaguanine + 2 NADPH + 3 H(+) [RHEA:13409]
Member: tRNA-guanosine(34) preQ1 transglycosylase (EC 2.4.2.29). Genes: tgt (FHS48_003541, A0A7W9ZKV8)
  7-aminomethyl-7-carbaguanine + guanosine(34) in tRNA = 7-aminomethyl-7-carbaguanosine(34) in tRNA + guanine [RHEA:24104]
Member: S-adenosylmethionine:tRNA ribosyltransferase-isomerase (EC 2.4.99.17). Genes: queA (FHS48_003540, A0A7W9ZIG2)
  7-aminomethyl-7-carbaguanosine(34) in tRNA + S-adenosyl-L-methionine = epoxyqueuosine(34) in tRNA + adenine + L-methionine + 2 H(+) [RHEA:32155]
Member: epoxyqueuosine reductase (EC 1.17.99.6). Genes: queG (FHS48_003543, A0A7W9ZIJ4)
  epoxyqueuosine(34) in tRNA + AH2 = queuosine(34) in tRNA + A + H2O [RHEA:32159]

Pathway: tRNA-queuosine biosynthesis (trna modification) in Novispirillum itersonii.
